Organism: Corynebacterium heidelbergense. Proteins placed by automatic annotation (unreviewed entries).

Sub-pathway: (S)-lactate from pyruvate
Step 1 of 1: L-lactate dehydrogenase (EC 1.1.1.27). Genes: ldh (DLJ54_07985, A0A364V4D3)
  (S)-lactate + NAD(+) = pyruvate + NADH + H(+) [RHEA:23444]

Pathway: pyruvate fermentation to lactate (fermentation) in Corynebacterium heidelbergense.
